Photosynthesis > photorespiration > glycine decarboxylase complex > dihydrolipoyl dehydrogenase component L-protein
Setaria italica, MapMan bin assignment (PLAZA 5.0)

Identifier: 1.3.4.3
Parent bin: Photosynthesis > photorespiration > glycine decarboxylase complex

Genes assigned to this bin (2):
- Seita.7G270500
- Seita.5G156300
